Pyridoxal 5'-phosphate salvage in Scophthalmus maximus

Class: Cofactor metabolism. Proteins placed by automatic annotation (unreviewed entries).

Sub-pathway: pyridoxal 5'-phosphate from pyridoxal
Step 1 of 1: pyridoxal kinase (EC 2.7.1.35). Genes: SMAX5B_018546 (A0A2U9C8N9), SMAX5B_008556 (A0A2U9CEF2)
  pyridoxal + ATP = pyridoxal 5'-phosphate + ADP + H(+) [RHEA:10224]
  pyridoxine + ATP = pyridoxine 5'-phosphate + ADP + H(+) [RHEA:25108]
  pyridoxamine + ATP = pyridoxamine 5'-phosphate + ADP + H(+) [RHEA:25104]

Not placed at a step:
Other members. Genes: SMAX5B_020587 (A0A2U9CQ56)
